L-tyrosine biosynthesis in Aneurinibacillus soli

Class: Amino-acid biosynthesis. Proteins placed by automatic annotation (unreviewed entries).

Sub-pathway: (4-hydroxyphenyl)pyruvate from prephenate (NAD(+) route)
Step 1 of 1: prephenate dehydrogenase (EC 1.3.1.12). Genes: CB4_03060 (A0A0U5C909)
  prephenate + NAD(+) = 3-(4-hydroxyphenyl)pyruvate + CO2 + NADH [RHEA:13869]
